One subsystem of AGORA2 Alcaligenes faecalis NBIB 017, a genome-scale metabolic model of Alcaligenes faecalis NBIB 017, version 2.01: 12 reactions and 9 genes.

- D-Erythrose 4-phosphate + Water + Nicotinamide adenine dinucleotide <=> 4-Phospho-D-erythronate + 2 proton + Nicotinamide adenine dinucleotide - reduced in the cytosol. Erythrose 4-phosphate dehydrogenase (EC 1.2.1.72), encoded by Alcaligenes_faecalis_NBIB_017__.RAST.CDS.1164 or Alcaligenes_faecalis_NBIB_017__.RAST.CDS.118.
- 3-Amino-2-oxopropyl phosphate + 1-deoxy-D-xylulose 5-phosphate => 2 Water + proton + Pyridoxine 5-phosphate + hydrogenphosphate in the cytosol. pyridoxine 5-phosphate synthase (EC 2.6.99.2), encoded by Alcaligenes_faecalis_NBIB_017__.RAST.CDS.233.
- O2 + Pyridoxine 5-phosphate => Hydrogen peroxide + Pyridoxal 5-phosphate in the cytosol. Pyridoxine 5-Phosphate Oxidase (EC 1.4.3.5), encoded by Alcaligenes_faecalis_NBIB_017__.RAST.CDS.1187.
- Nicotinamide adenine dinucleotide + Pyridoxine 5-phosphate => proton + Nicotinamide adenine dinucleotide - reduced + Pyridoxal 5-phosphate in the cytosol. pyridoxine 5-phosphate oxidase (anaerboic (EC 1.4.3.5), no gene assigned.
- Glyceraldehyde 3-phosphate + L-glutamine + D-ribulose 5-phosphate(2-) => L-glutamate + 3 Water + proton + hydrogenphosphate + Pyridoxal 5-phosphate in the cytosol. Pyridoxine biosynthesis glutamine amidotransferase (EC 2.4.2.-), no gene assigned.
- L-glutamate + 2-Oxo-3-hydroxy-4-phosphobutanoate <=> 2-Oxoglutarate + O-Phospho-4-hydroxy-L-threonine in the cytosol. O-Phospho-4-hydroxy-L-threonine:2-oxoglutarate aminotransferase (EC 2.6.1.52), encoded by Alcaligenes_faecalis_NBIB_017__.RAST.CDS.2575 or Alcaligenes_faecalis_NBIB_017__.RAST.CDS.576.
- Water + O-Phospho-4-hydroxy-L-threonine => 4-Hydroxy-L-threonine + hydrogenphosphate in the cytosol. 4-Hydroxy-L-threonine synthase (EC 4.2.3.1), encoded by Alcaligenes_faecalis_NBIB_017__.RAST.CDS.1561.
- Nicotinamide adenine dinucleotide + O-Phospho-4-hydroxy-L-threonine <=> 2-Amino-3-oxo-4-phosphonooxybutyrate + proton + Nicotinamide adenine dinucleotide - reduced in the cytosol. NAD-dependent threonine 4-phosphate dehydrogenase (EC 1.1.1.262), encoded by Alcaligenes_faecalis_NBIB_017__.RAST.CDS.1555.
- ATP + Pyridoxamine => ADP + proton + Pyridoxamine 5-phosphate in the cytosol. Pyridoxamine Kinase (EC 2.7.1.35), encoded by Alcaligenes_faecalis_NBIB_017__.RAST.CDS.2567.
- Water + O2 + Pyridoxamine 5-phosphate => Hydrogen peroxide + Ammonium + Pyridoxal 5-phosphate in the cytosol. Pyridoxamine 5-Phosphate Oxidase (EC 1.4.3.5), encoded by Alcaligenes_faecalis_NBIB_017__.RAST.CDS.1187.
- ATP + Pyridoxal => ADP + proton + Pyridoxal 5-phosphate in the cytosol. Pyridoxal Kinase (EC 2.7.1.35), encoded by Alcaligenes_faecalis_NBIB_017__.RAST.CDS.2567.
- ATP + Pyridoxine => ADP + proton + Pyridoxine 5-phosphate in the cytosol. Pyridoxine Kinase (EC 2.7.1.35), encoded by Alcaligenes_faecalis_NBIB_017__.RAST.CDS.2567.

Subsystem: Vitamin B6 metabolism